Lipoprotein biosynthesis (N-acyl transfer) in Cutibacterium porci

Class: Protein modification. Proteins placed by automatic annotation (unreviewed entries).

Member: apolipoprotein N-acyltransferase (EC 2.3.1.269). Genes: lnt (FYJ43_05175, A0A7K0J664)
  N-terminal S-1,2-diacyl-sn-glyceryl-L-cysteinyl-[lipoprotein] + a glycerophospholipid = N-acyl-S-1,2-diacyl-sn-glyceryl-L-cysteinyl-[lipoprotein] + a 2-acyl-sn-glycero-3-phospholipid + H(+) [RHEA:48228]
